One subsystem of Hypericibacter-adhaerens (paromita98/RECONSTRUCTION-OF-GENOME-SCALE-METABOLIC-MODEL), a genome-scale metabolic model of Hypericibacter adhaerens: 41 reactions and 32 genes.

1. carbonate hydro-lyase (carbon-dioxide-forming), EC 4.2.1.1
   H+ + H2CO3 <=> H2O + CO2  (cytosol)
   Genes: NZ_CP042582_1_2606575_2605394 and NZ_CP042582_1_2612794_2611769 and NZ_CP042582_1_2618575_2617184
   KEGG R00132, R10092; MetaNetX MNXR100482

2. Acetyl-CoA:acetyl-CoA C-acetyltransferase, EC 2.3.1.9
   2 Acetyl-CoA <=> CoA + Acetoacetyl-CoA  (cytosol)
   Genes: NZ_CP042582_1_2041346_2042512 or NZ_CP042582_1_4502421_4503593 or NZ_CP042582_1_4973079_4971922 or NZ_CP042582_1_5308661_5309782 or NZ_CP042582_1_709560_708397
   KEGG R00238; MetaNetX MNXR95194

3. (S)-3-Hydroxybutanoyl-CoA:NAD+ oxidoreductase, EC 1.1.1.35
   NAD + (S)-3-Hydroxybutyryl-CoA <=> H+ + NADH + Acetoacetyl-CoA  (cytosol)
   Genes: NZ_CP042582_1_2038860_2039690 or NZ_CP042582_1_4930486_4931340
   KEGG R01975; MetaNetX MNXR100541

4. 3-oxopropanoate:NADP+ oxidoreductase (CoA-malonylating), EC 1.2.1.18
   NADP + CoA + 3-Oxopropanoate <=> H+ + NADPH + Malonyl-CoA  (cytosol)
   Genes: NZ_CP042582_1_1453642_1452203
   KEGG R00740; MetaNetX MNXR106663

5. (R)-Methylmalonyl-CoA CoA-carbonylmutase, EC 5.4.99.2
   L-methylmalonyl-CoA <=> Succinyl-CoA  (cytosol)
   Genes: NZ_CP042582_1_4775130_4773013 or NZ_CP042582_1_4912796_4910910
   KEGG R00833; MetaNetX MNXR101661

6. succinate-semialdehyde:NADP+ oxidoreductase (CoA-acylating), EC 1.2.1.76
   H+ + NADPH + Succinyl-CoA <=> NADP + CoA + 4-Oxobutanoate  (cytosol)
   Genes: NZ_CP042582_1_2887931_2886738 or NZ_CP042582_1_5334145_5332811

7. butanoyl-CoA:acetyl-CoA C-butanoyltransferase, EC 2.3.1.9, 2.3.1.16
   Acetyl-CoA + Butyryl-CoA <=> CoA + 3-Oxohexanoyl-CoA  (cytosol)
   Genes: NZ_CP042582_1_4502391_4503671 or NZ_CP042582_1_4973085_4971922
   KEGG R01177; MetaNetX MNXR95196

8. (S)-Hydroxyhexanoyl-CoA:NAD+ oxidoreductase, EC 1.1.1.35
   NAD + (S)-Hydroxyhexanoyl-CoA <=> H+ + NADH + 3-Oxohexanoyl-CoA  (cytosol)
   Genes: NZ_CP042582_1_2038860_2039690 or NZ_CP042582_1_4930486_4931340
   KEGG R04748; MetaNetX MNXR100543

9. Methylmalonyl-CoA epimerase, EC 5.1.99.1
   L-methylmalonyl-CoA <=> D-methylmalonyl-CoA  (cytosol)
   Genes: NZ_CP042582_1_2601987_2601586
   KEGG R02765; MetaNetX MNXR101657

10. (S)-3-Hydroxybutanoyl-CoA hydro-lyase, EC 4.2.1.55
   (S)-3-Hydroxybutyryl-CoA <=> H2O + Crotonyl-CoA  (cytosol)
   Genes: NZ_CP042582_1_3232088_3231441 or NZ_CP042582_1_5069390_5068545
   KEGG R03026; MetaNetX MNXR97883

11. (3R)-3-Hydroxybutanoyl-CoA hydro-lyase, EC 4.2.1.55
   (R)-3-Hydroxybutanoyl-CoA <=> H2O + Crotonyl-CoA  (cytosol)
   Genes: NZ_CP042582_1_3232088_3231441 or NZ_CP042582_1_5069390_5068545
   KEGG R03027; MetaNetX MNXR107898

12. rxn03874, EC 4.2.1.55
   H2O + H+ + Crotonyl-CoA <=> 3-Hydroxybutanoyl-CoA  (cytosol)
   Genes: NZ_CP042582_1_3232088_3231441 or NZ_CP042582_1_5069390_5068545
   KEGG R05595; MetaNetX MNXR109706

13. (S)-3-Hydroxyhexadecanoyl-CoA:NAD+ oxidoreductase, EC 1.1.1.35
   NAD + (S)-3-Hydroxyhexadecanoyl-CoA <=> H+ + NADH + 3-Oxopalmitoyl-CoA  (cytosol)
   Genes: NZ_CP042582_1_2038860_2039690 or NZ_CP042582_1_4930486_4931340
   KEGG R04737; MetaNetX MNXR100548

14. (S)-3-Hydroxydodecanoyl-CoA:NAD+ oxidoreductase, EC 1.1.1.35
   NAD + (S)-3-Hydroxydodecanoyl-CoA <=> H+ + NADH + 3-Oxododecanoyl-CoA  (cytosol)
   Genes: NZ_CP042582_1_2038860_2039690 or NZ_CP042582_1_4930486_4931340
   KEGG R04741; MetaNetX MNXR100546

15. (S)-Hydroxydecanoyl-CoA:NAD+ oxidoreductase, EC 1.1.1.35
   NAD + (S)-Hydroxydecanoyl-CoA <=> H+ + NADH + 3-Oxodecanoyl-CoA  (cytosol)
   Genes: NZ_CP042582_1_2038860_2039690 or NZ_CP042582_1_4930486_4931340
   KEGG R04743; MetaNetX MNXR100545

16. (S)-Hydroxyoctanoyl-CoA:NAD+ oxidoreductase, EC 1.1.1.35
   NAD + (S)-Hydroxyoctanoyl-CoA <=> H+ + NADH + 3-Oxooctanoyl-CoA  (cytosol)
   Genes: NZ_CP042582_1_2038860_2039690 or NZ_CP042582_1_4930486_4931340
   KEGG R04745; MetaNetX MNXR100544

17. 3alpha,7alpha,24-trihydroxy-5beta-cholestanoyl-CoA:NAD+ oxidoreductase, EC 1.1.1.35
   NAD + 3alpha,7alpha,24-Trihydroxy-5beta-cholestanoyl-CoA <=> H+ + NADH + 3alpha,7alpha-Dihydroxy-5beta-24-oxocholestanoyl-CoA  (cytosol)
   Genes: NZ_CP042582_1_2038860_2039690 or NZ_CP042582_1_4930486_4931340
   KEGG R04810; MetaNetX MNXR109134

18. 3alpha,7alpha,12alpha,24-tetrahydroxy-5beta-cholestanoyl-CoA:NAD+ oxidoreductase, EC 1.1.1.35
   NAD + 3alpha,7alpha,12alpha,24-Tetrahydroxy-5beta-cholestanoyl-CoA <=> H+ + NADH + 3alpha,7alpha,12alpha-Trihydroxy-5beta-24-oxocholestanoyl-CoA  (cytosol)
   Genes: NZ_CP042582_1_2038860_2039690 or NZ_CP042582_1_4930486_4931340
   KEGG R04812; MetaNetX MNXR109136

19. 3alpha,7alpha,12alpha,24-tetrahydroxy-5beta-cholestanoyl-CoA:NAD+ oxidoreductase, EC 1.1.1.35
   NAD + (24R,25R)-3alpha,7alpha,12alpha,24-Tetrahydroxy-5beta-cholestan-26- oyl-CoA <=> H+ + NADH + 3alpha,7alpha,12alpha-Trihydroxy-5beta-24-oxocholestanoyl-CoA  (cytosol)
   Genes: NZ_CP042582_1_2038860_2039690 or NZ_CP042582_1_4930486_4931340

20. (3S)-3-Hydroxyacyl-CoA:NAD+ oxidoreductase, EC 1.1.1.35
   NAD + (Hydroxymethylphenyl)succinyl-CoA <=> H+ + NADH + Benzoylsuccinyl-CoA  (cytosol)
   Genes: NZ_CP042582_1_2038860_2039690 or NZ_CP042582_1_4930486_4931340
   KEGG R05575; MetaNetX MNXR109693

21. (S)-3-hydroxyacyl-CoA:NAD+ oxidoreductase, EC 1.1.1.35
   H+ + NADH + 3-Oxoadipyl-CoA => NAD + (3S)-3-Hydroxyadipyl-CoA  (cytosol)
   Genes: NZ_CP042582_1_2038860_2039690 or NZ_CP042582_1_4930486_4931340
   KEGG R06941; MetaNetX MNXR100555

22. Acetyl-CoA carbon-dioxide ligase, EC 2.1.3.15
   Acetyl-CoA + carboxybiotin => Malonyl-CoA + BIOT  (cytosol)
   Genes: NZ_CP042582_1_224956_224120 and NZ_CP042582_1_4733786_4732839

23. (3S)-3-Hydroxyacyl-CoA:NAD+ oxidoreductase, EC 1.1.1.35
   NAD + (S)-3-Hydroxyacyl-CoA <=> H+ + NADH + 3-Oxoacyl-CoA  (cytosol)
   Genes: NZ_CP042582_1_2038860_2039690 or NZ_CP042582_1_4930486_4931340
   KEGG R01778; MetaNetX MNXR100551

24. (S)-3-Hydroxytetradecanoyl-CoA:NAD+ oxidoreductase, EC 1.1.1.35
   H+ + NADH + 3-Oxotetradecanoyl-CoA => NAD + (S)-3-Hydroxytetradecanoyl-CoA  (cytosol)
   Genes: NZ_CP042582_1_2038860_2039690 or NZ_CP042582_1_4930486_4931340
   KEGG R04739; MetaNetX MNXR100547

25. rxn07680, EC 1.1.1.35
   NAD + 3-Hydroxy-OPC8-CoA <=> H+ + NADH + 3-Oxo-OPC8-CoA  (cytosol)
   Genes: NZ_CP042582_1_2038860_2039690 or NZ_CP042582_1_4930486_4931340
   KEGG R07890; MetaNetX MNXR111473

26. rxn07684, EC 1.1.1.35
   NAD + 3-Hydroxy-OPC6-CoA <=> H+ + NADH + 3-Oxo-OPC6-CoA  (cytosol)
   Genes: NZ_CP042582_1_2038860_2039690 or NZ_CP042582_1_4930486_4931340
   KEGG R07894; MetaNetX MNXR111477

27. rxn07688, EC 1.1.1.35
   NAD + 3-Hydroxy-OPC4-CoA <=> H+ + NADH + 3-Oxo-OPC4-CoA  (cytosol)
   Genes: NZ_CP042582_1_2038860_2039690 or NZ_CP042582_1_4930486_4931340
   KEGG R07898; MetaNetX MNXR111481

28. 3-hydroxy-5-methylhex-4-enoyl-CoA:NAD+ oxidoreductase, EC 1.1.1.35
   NAD + 3-Hydroxy-5-methylhex-4-enoyl-CoA <=> H+ + NADH + 5-Methyl-3-oxo-4-hexenoyl-CoA  (cytosol)
   Genes: NZ_CP042582_1_2038860_2039690 or NZ_CP042582_1_4930486_4931340
   KEGG R08094; MetaNetX MNXR111673

29. 3-hydroxyacyl-CoA dehydrogenase (3-oxooctadecanoyl-CoA), EC 1.1.1.35
   NAD + (S)-3-Hydroxyoctadecanoyl-CoA => H+ + NADH + 3-Oxostearoyl-CoA  (cytosol)
   Genes: NZ_CP042582_1_2038860_2039690 or NZ_CP042582_1_4930486_4931340

30. butanoyl-CoA:carbon-dioxide ligase (ADP-forming), EC 6.4.1.3
   4 H+ + ATP + H2CO3 + Butyryl-CoA => Phosphate + ADP + Ethylmalonyl-CoA  (cytosol)
   Genes: (NZ_CP042582_1_2110113_2111642 or NZ_CP042582_1_2123568_2125187) and NZ_CP042582_1_2112442_2114421
   KEGG R08924; MetaNetX MNXR112415

31. 3-Hydroxy-2-methylpropanoate:NAD+ oxidoreductase, EC 1.1.1.35
   NAD + (2R)-3-hydroxy-2-methylpropanoate <=> H+ + NADH + (2S)-2-methyl-3-oxopropanoate  (cytosol)
   Genes: NZ_CP042582_1_2038860_2039690 or NZ_CP042582_1_3379405_3378527 or NZ_CP042582_1_4930486_4931340

32. 4-hydroxybutyrate:CoA ligase (AMP-forming), EC 6.2.1.40
   ATP + CoA + 4-Hydroxybutanoate => PPi + H+ + AMP + 4-Hydroxybutyryl-CoA  (cytosol)
   Genes: NZ_CP042582_1_1995323_1993833 or NZ_CP042582_1_2421667_2423262

33. 4-hydroxybutanoyl-CoA hydro-lyase, EC 4.2.1.120
   4-Hydroxybutyryl-CoA => H2O + 3-Butenoyl-CoA  (cytosol)
   KEGG R05337; MetaNetX MNXR95008

34. 4-hydroxybutanoyl-CoA dehydratase, EC 4.2.1.120
   4-Hydroxybutyryl-CoA => H2O + Crotonyl-CoA  (cytosol)

35. 3-hydroxypropionate:NADP+ oxidoreductase, EC 1.1.1.298
   H+ + NADPH + 3-Oxopropanoate => NADP + Hydracrylic acid  (cytosol)

36. 3-hydroxypropionate:CoA ligase (AMP-forming), EC 6.2.1.36
   ATP + CoA + Hydracrylic acid => PPi + AMP + 3-Hydroxypropanoyl-CoA  (cytosol)

37. 3-Hydroxypropionyl-CoA hydro-lyase, EC 4.2.1.17
   3-Hydroxypropanoyl-CoA <=> H2O + Acrylyl-CoA  (cytosol)
   Genes: NZ_CP042582_1_5863069_5863842
   KEGG R03045; MetaNetX MNXR100691

38. propanoyl-CoA:NADP+ 2-oxidoreductase, EC 1.3.1.84
   NADPH + Acrylyl-CoA => NADP + Propionyl-CoA  (cytosol)
   Genes: NZ_CP042582_1_4173093_4172146
   KEGG R00919; MetaNetX MNXR102415

39. Propanoyl-CoA:carbon-dioxide ligase (ADP-forming), EC 6.4.1.3
   ATP + H2CO3 + Propionyl-CoA => Phosphate + H+ + ADP + D-methylmalonyl-CoA  (cytosol)
   Genes: (NZ_CP042582_1_2110113_2111642 or NZ_CP042582_1_2123568_2125187) and NZ_CP042582_1_2112442_2114421
   KEGG R01859; MetaNetX MNXR103100

40. biotin-carboxyl-carrier-protein:carbon-dioxide ligase (ADP-forming), EC 6.3.4.14
   ATP + H2CO3 + Holo-[carboxylase] => Phosphate + H+ + ADP + Carboxybiotin-carboxyl-carrier protein  (cytosol)
   Genes: NZ_CP042582_1_1609267_1607930 or NZ_CP042582_1_2112442_2114421 or NZ_CP042582_1_742638_741307
   KEGG R04385; MetaNetX MNXR96330

41. Acetyl-CoA:carbon-dioxide ligase (ADP-forming), EC 2.1.3.15
   Acetyl-CoA + Carboxybiotin-carboxyl-carrier protein => Malonyl-CoA + Holo-[carboxylase]  (cytosol)
   Genes: NZ_CP042582_1_224956_224120 and NZ_CP042582_1_4733786_4732839
   KEGG R04386; MetaNetX MNXR95220

Genes: NZ_CP042582_1_2606575_2605394, NZ_CP042582_1_2612794_2611769, NZ_CP042582_1_2618575_2617184, NZ_CP042582_1_2041346_2042512, NZ_CP042582_1_4502421_4503593, NZ_CP042582_1_4973079_4971922, NZ_CP042582_1_5308661_5309782, NZ_CP042582_1_709560_708397, NZ_CP042582_1_1453642_1452203, NZ_CP042582_1_4775130_4773013, NZ_CP042582_1_4912796_4910910, NZ_CP042582_1_4173093_4172146, NZ_CP042582_1_4502391_4503671, NZ_CP042582_1_4973085_4971922, NZ_CP042582_1_2110113_2111642, NZ_CP042582_1_2123568_2125187, NZ_CP042582_1_2112442_2114421, NZ_CP042582_1_2038860_2039690, NZ_CP042582_1_4930486_4931340, NZ_CP042582_1_2601987_2601586, NZ_CP042582_1_3232088_3231441, NZ_CP042582_1_5069390_5068545, NZ_CP042582_1_5863069_5863842, NZ_CP042582_1_224956_224120, NZ_CP042582_1_4733786_4732839, NZ_CP042582_1_1609267_1607930, NZ_CP042582_1_742638_741307, NZ_CP042582_1_3379405_3378527, NZ_CP042582_1_1995323_1993833, NZ_CP042582_1_2421667_2423262, NZ_CP042582_1_2887931_2886738, NZ_CP042582_1_5334145_5332811

Subsystem: 3-hydroxypropanoate/4-hydroxybutanate cycle